MapMan bin: Protein biosynthesis > ribosome biogenesis > rRNA biosynthesis > post-transcriptional rRNA modification > pseudouridylation > H/ACA small nucleolar ribonucleoprotein (snoRNP) rRNA pseudouridylation complex > core component Nop10
Species: Eucalyptus grandis
Database: MapMan bin assignment (PLAZA 5.0)
Identifier: 17.1.1.2.2.1.3
Parent bin: Protein biosynthesis > ribosome biogenesis > rRNA biosynthesis > post-transcriptional rRNA modification > pseudouridylation > H/ACA small nucleolar ribonucleoprotein (snoRNP) rRNA pseudouridylation complex

Genes assigned to this bin (1):
- LOC104433665 (H/ACA ribonucleoprotein complex subunit 3-like protein)
